Arginine and proline metabolism - Rhodovastum atsumiense
KEGG pathway rap00330
Organism: Rhodovastum atsumiense (Prokaryotes > Bacteria > Alphaproteobacteria > Rhodovastum)
Genes are placed on KEGG's reference pathway by orthology. The organism may not use every step.
Class: Metabolism > Amino acid metabolism

Proline biosynthesis, glutamate => proline (module M00015, complete in this genome):
1. L-Glutamate => L-Glutamyl 5-phosphate. ATP + L-Glutamate <=> ADP + L-Glutamyl 5-phosphate (R00239, EC 2.7.2.11). Catalysed by glutamate 5-kinase: proB (RHOA_1641).
2. L-Glutamyl 5-phosphate => L-Glutamate 5-semialdehyde. L-Glutamate 5-semialdehyde + Orthophosphate + NADP+ <=> L-Glutamyl 5-phosphate + NADPH + H+ (R03313, EC 1.2.1.41). Catalysed by glutamate-5-semialdehyde dehydrogenase: proA (RHOA_6100).
3. L-Glutamate 5-semialdehyde <=> (S)-1-Pyrroline-5-carboxylate. L-Glutamate 5-semialdehyde <=> (S)-1-Pyrroline-5-carboxylate + H2O (R03314). Non-enzymatic.
4. (S)-1-Pyrroline-5-carboxylate <=> L-Proline. L-Proline + NADP+ <=> (S)-1-Pyrroline-5-carboxylate + NADPH + H+ (R01251, EC 1.5.1.2). Catalysed by pyrroline-5-carboxylate reductase: proC (RHOA_1571).

Proline degradation, proline => glutamate (module M00970, complete in this genome):
1. L-Proline => (S)-1-Pyrroline-5-carboxylate. L-Proline + Quinone <=> (S)-1-Pyrroline-5-carboxylate + Hydroquinone (R01253, EC 1.5.5.2). Catalysed by RHH-type transcriptional regulator, proline utilization regulon repressor / proline dehydrogenase / delta 1-pyrroline-5-carboxylate dehydrogenase: putA (RHOA_0349).
2. (S)-1-Pyrroline-5-carboxylate <=> L-Glutamate 5-semialdehyde. L-Glutamate 5-semialdehyde <=> (S)-1-Pyrroline-5-carboxylate + H2O (R03314). Non-enzymatic.
3. L-Glutamate 5-semialdehyde => L-Glutamate. L-Glutamate 5-semialdehyde + NADP+ + H2O <=> L-Glutamate + NADPH + H+ (R13148, EC 1.2.1.88). Catalysed by RHH-type transcriptional regulator, proline utilization regulon repressor / proline dehydrogenase / delta 1-pyrroline-5-carboxylate dehydrogenase: putA.

Polyamine biosynthesis, arginine => agmatine => putrescine => spermidine (module M00133, partly present):
1. L-Arginine => Agmatine. Reaction R00566. No gene is listed for this step.
2. Agmatine => Putrescine. Agmatine + H2O <=> Putrescine + Urea (R01157, EC 3.5.3.11). Catalysed by agmatinase: gpuA (RHOA_0834), gpuA (RHOA_1741).
3. New starting compound: S-Adenosyl-L-methionine => S-Adenosylmethioninamine. S-Adenosyl-L-methionine + H+ <=> S-Adenosylmethioninamine + CO2 (R00178, EC 4.1.1.50). Catalysed by S-adenosylmethionine decarboxylase: RHOA_0604.
4. S-Adenosylmethioninamine + Putrescine => Spermidine. S-Adenosylmethioninamine + Putrescine <=> 5'-Methylthioadenosine + Spermidine (R01920, EC 2.5.1.16). Catalysed by spermidine synthase: speE (RHOA_0603), RHOA_3239.

Further reactions:
* N4-Acetylaminobutanal => 4-Acetamidobutanoate. N4-Acetylaminobutanal + NAD+ + H2O <=> 4-Acetamidobutanoate + NADH + H+ (R05050, EC 1.2.1.3). Catalysed by aldehyde dehydrogenase (NAD+): pchA (RHOA_0011).
* (S)-1-Pyrroline-5-carboxylate <=> L-Proline. L-Proline + NAD+ <=> (S)-1-Pyrroline-5-carboxylate + NADH + H+ (R01248, EC 1.5.1.2). Catalysed by pyrroline-5-carboxylate reductase: proC.
* L-Ornithine => Putrescine. L-Ornithine <=> Putrescine + CO2 (R00670, EC 4.1.1.17). Catalysed by ornithine decarboxylase: RHOA_0835, RHOA_1753, speF (RHOA_5139).
* 4-Guanidinobutanamide => 4-Guanidinobutanoate. 4-Guanidinobutanamide + H2O <=> 4-Guanidinobutanoate + Ammonia (R03180, EC 3.5.1.4). Catalysed by amidase: RHOA_0818, RHOA_2899, bam (RHOA_5772), bam (RHOA_5774).
* Octopine => L-Arginine. Octopine + H2O + Acceptor <=> L-Arginine + Pyruvate + Reduced acceptor (R12707). Catalysed by octopine oxidase subunit A: ooxA (RHOA_0045), ooxA (RHOA_0187); octopine oxidase subunit B: ooxB (RHOA_0189), ooxB (RHOA_0047).
* 4-Aminobutyraldehyde => 4-Aminobutanoate. 4-Aminobutyraldehyde + NADP+ + H2O <=> 4-Aminobutanoate + NADPH + H+ (R01986, EC 1.2.1.3). Catalysed by aldehyde dehydrogenase (NAD+): pchA.
* 4-Aminobutyraldehyde => 4-Aminobutanoate. 4-Aminobutyraldehyde + NAD+ + H2O <=> 4-Aminobutanoate + NADH + H+ (R02549, EC 1.2.1.3). Catalysed by aldehyde dehydrogenase (NAD+): pchA.
* Creatinine <=> Creatine. Creatinine + H2O <=> Creatine (R01884, EC 3.5.2.10). Catalysed by creatinine amidohydrolase: RHOA_1136.
* Creatinine => N-Methylhydantoin. Creatinine + H2O <=> N-Methylhydantoin + Ammonia (R02922, EC 3.5.4.21). Catalysed by cytosine/creatinine deaminase: codA (RHOA_2185).
* N-Methylhydantoin <=> N-Carbamoylsarcosine. ATP + N-Methylhydantoin + 2 H2O <=> ADP + Orthophosphate + N-Carbamoylsarcosine (R03187, EC 3.5.2.14). Catalysed by N-methylhydantoinase A: RHOA_0146, RHOA_4035, hyuA (RHOA_4891), RHOA_5670; N-methylhydantoinase B: RHOA_0147, RHOA_4034, RHOA_4890, RHOA_5669.
* L-Glutamate 5-semialdehyde => L-Glutamate. L-Glutamate 5-semialdehyde + NAD+ + H2O <=> L-Glutamate + NADH + H+ (R00245, EC 1.2.1.88). Catalysed by RHH-type transcriptional regulator, proline utilization regulon repressor / proline dehydrogenase / delta 1-pyrroline-5-carboxylate dehydrogenase: putA.
* (S)-1-Pyrroline-5-carboxylate => L-Glutamate. (S)-1-Pyrroline-5-carboxylate + NAD+ + 2 H2O <=> L-Glutamate + NADH + H+ (R00707, EC 1.2.1.88). Catalysed by RHH-type transcriptional regulator, proline utilization regulon repressor / proline dehydrogenase / delta 1-pyrroline-5-carboxylate dehydrogenase: putA.
* L-1-Pyrroline-3-hydroxy-5-carboxylate => Hydroxyproline. Hydroxyproline + NAD+ <=> L-1-Pyrroline-3-hydroxy-5-carboxylate + NADH + H+ (R03291, EC 1.5.1.2). Catalysed by pyrroline-5-carboxylate reductase: proC.
* L-1-Pyrroline-3-hydroxy-5-carboxylate => Hydroxyproline. Hydroxyproline + NADP+ <=> L-1-Pyrroline-3-hydroxy-5-carboxylate + NADPH + H+ (R03293, EC 1.5.1.2). Catalysed by pyrroline-5-carboxylate reductase: proC.
* L-4-Hydroxyglutamate semialdehyde => L-erythro-4-Hydroxyglutamate. L-erythro-4-Hydroxyglutamate + NADH + H+ <=> L-4-Hydroxyglutamate semialdehyde + NAD+ + H2O (R05051, EC 1.2.1.88). Catalysed by RHH-type transcriptional regulator, proline utilization regulon repressor / proline dehydrogenase / delta 1-pyrroline-5-carboxylate dehydrogenase: putA.
* L-erythro-4-Hydroxyglutamate => (4R)-4-Hydroxy-2-oxoglutarate. L-erythro-4-Hydroxyglutamate + 2-Oxoglutarate <=> (4R)-4-Hydroxy-2-oxoglutarate + L-Glutamate (R05052, EC 2.6.1.1). Catalysed by aspartate aminotransferase: aatB (RHOA_0391), RHOA_2836, RHOA_2837.
* L-erythro-4-Hydroxyglutamate => (4R)-4-Hydroxy-2-oxoglutarate. D-Aspartate + (4R)-4-Hydroxy-2-oxoglutarate <=> Oxaloacetate + L-erythro-4-Hydroxyglutamate (R05053, EC 2.6.1.21). Catalysed by D-alanine transaminase: RHOA_5135.
* L-1-Pyrroline-3-hydroxy-5-carboxylate => L-erythro-4-Hydroxyglutamate. L-1-Pyrroline-3-hydroxy-5-carboxylate + NAD+ + 2 H2O <=> L-erythro-4-Hydroxyglutamate + NADH + H+ (R04444, EC 1.2.1.88). Catalysed by RHH-type transcriptional regulator, proline utilization regulon repressor / proline dehydrogenase / delta 1-pyrroline-5-carboxylate dehydrogenase: putA.
* L-1-Pyrroline-3-hydroxy-5-carboxylate => L-erythro-4-Hydroxyglutamate. L-1-Pyrroline-3-hydroxy-5-carboxylate + NADP+ + 2 H2O <=> L-erythro-4-Hydroxyglutamate + NADPH + H+ (R04445, EC 1.2.1.88). Catalysed by RHH-type transcriptional regulator, proline utilization regulon repressor / proline dehydrogenase / delta 1-pyrroline-5-carboxylate dehydrogenase: putA.
* Peptide => L-Proline. Peptide + H2O <=> L-Proline + Peptide (R00135, EC 3.4.11.5). Catalysed by proline iminopeptidase: pip (RHOA_0973), RHOA_5680.

Modules complete in this genome:
* Proline biosynthesis, glutamate => proline (M00015)
* Proline degradation, proline => glutamate (M00970)
